Pathway: Flagellar assembly - Desulfovibrio subterraneus
KEGG pathway dsb02040
Organism: Desulfovibrio subterraneus (Prokaryotes > Bacteria > Thermodesulfobacteriota > Desulfovibrio)
The steps and any description are KEGG's general ones. This genome's genes are matched to them by orthology.
Class: Cellular Processes > Cell motility

## Genes
  fliE (LN040_11340): flagellar hook-basal body complex protein FliE [K02408]
  fliF (LN040_11345): flagellar M-ring protein FliF [K02409]
  fliG (LN040_11350): flagellar motor switch protein FliG [K02410]
  LN040_11355: flagellar assembly protein FliH [K02411]
  LN040_11360: FliI/YscN family ATPase [K02412; EC 7.4.2.8]
  fliJ (LN040_06560): flagellar export protein FliJ [K02413]
  LN040_02030: flagellar hook-length control protein FliK [K02414]
  LN040_09215: flagellar basal body-associated FliL family protein [K02415]
  LN040_13590: flagellar basal body-associated FliL family protein [K02415]
  fliM (LN040_06575): flagellar motor switch protein FliM [K02416]
  fliN (LN040_13595): flagellar motor switch protein FliN [K02417]
  fliO (LN040_13600): flagellar biosynthetic protein FliO [K02418]
  fliP (LN040_13605): flagellar type III secretion system pore protein FliP [K02419]
  fliQ (LN040_13610): flagellar biosynthesis protein FliQ [K02420]
  fliR (LN040_09180): flagellar biosynthetic protein FliR [K02421]
  flhA (LN040_09190): flagellar biosynthesis protein FlhA [K02400]
  flhB (LN040_09185): flagellar biosynthesis protein FlhB [K02401]
  flgA (LN040_08385): flagellar basal body P-ring formation chaperone FlgA [K02386]
  flgB (LN040_11330): flagellar basal body rod protein FlgB [K02387]
  flgC (LN040_11335): flagellar basal body rod protein FlgC [K02388]
  LN040_02025: flagellar hook assembly protein FlgD [K02389]
  LN040_10015: flagellar hook capping protein [K02389]
  LN040_02020: flagellar hook protein FlgE [K02390]
  LN040_10020: flagellar hook protein FlgE [K02390]
  LN040_12785: flagellar hook-basal body complex protein [K02390]
  flgF (LN040_08375): flagellar basal-body rod protein FlgF [K02391]
  flgG (LN040_08380): flagellar basal-body rod protein FlgG [K02392]
  LN040_08390: flagellar basal body L-ring protein FlgH [K02393]
  LN040_08395: flagellar basal body P-ring protein FlgI [K02394]
  flgK (LN040_08410): flagellar hook-associated protein FlgK [K02396]
  flgK (LN040_10025): flagellar hook-associated protein FlgK [K02396]
  flgL (LN040_08415): flagellar hook-associated protein FlgL [K02397]
  flgL (LN040_10030): flagellar hook-associated protein FlgL [K02397]
  LN040_02005: flagellin [K02406]
  LN040_03415: flagellin [K02406]
  LN040_04970: flagellin [K02406]
  LN040_10040: flagellin [K02406]
  LN040_14725: flagellin [K02406]
  fliD (LN040_05875): flagellar filament capping protein FliD [K02407]
  fliD (LN040_10035): flagellar filament capping protein FliD [K02407]
  fliS (LN040_05880): flagellar export chaperone FliS [K02422]
  LN040_00435: motility protein A [K02556]
  LN040_02050: MotA/TolQ/ExbB proton channel family protein [K02556]
  LN040_07755: MotA/TolQ/ExbB proton channel family protein [K02556]
  LN040_13575: MotA/TolQ/ExbB proton channel family protein [K02556]
  LN040_00440: OmpA family protein [K02557]
  LN040_02045: flagellar motor protein MotB [K02557]
  LN040_07750: OmpA family protein [K02557]
  LN040_13580: flagellar motor protein MotB [K02557]
  LN040_13585: OmpA family protein [K02557]
  flgM (LN040_08430): flagellar biosynthesis anti-sigma factor FlgM [K02398]
  rpoD (LN040_03115): RNA polymerase sigma factor RpoD [K03086]
  rpoN (LN040_02385): RNA polymerase factor sigma-54 [K03092]
  LN040_09205: FliA/WhiG family RNA polymerase sigma factor [K02405]
